A pathway in Rattus norvegicus.

How the pathway is wired (the order is not curated; it follows the arrows of the diagram):
1. PDE4 inhibitors -| (Pde4a, Pde4d, Pde4c, Pde4b) (ChEBI CHEBI:68844)
2. (Pde4a, Pde4d, Pde4c, Pde4b) catalyses AMP (BRENDA 3.1.4.53; The family of PDE4s (cAMP-specific 3',5'-cyclic phosphodiesterases) hydrolyse cAMP into AMP.; PMID 2160582, 11566027)
3. (Pde4a, Pde4d, Pde4c, Pde4b) stimulates (Nos1, Nos3, Nos2) (PMID 20590592, 1378832)
4. (Nos1, Nos3, Nos2) => Nitric oxide (BRENDA 1.14.13.39; The family of nitric oxide synthases produce nitric oxide (NO) from L-argine, oxigen and NAPDH [PMID:1722402,PMID:1662386].; PMID 1722402, 1662386)
5. (Nos1, Nos3, Nos2) -> Gapdh-ps1 (IntAct EBI-10091848)
6. Nitric oxide stimulates [NO-signaling]
7. Nitric oxide binds sGC (Gucy1a2, GUCY1B2, Gucy1a1, Gucy1b1) (Reactome R-HSA-392154; Soluble guanylyl cyclases (sGC) are activated by nitric oxide (NO) [PMID:9742212].; PMID 9742212)
8. sGC (Gucy1a2, GUCY1B2, Gucy1a1, Gucy1b1) + GTP stimulates cGMP (BRENDA 4.6.1.2; sGCs catalyze the conversion of GTP into GMP.; PMID 1352257)
9. sGC (Gucy1a2, GUCY1B2, Gucy1a1, Gucy1b1) -> AABR07006724.1 (Prkg1) (Reactome R-HSA-392154; PMID 12814915, 10544210, 10216224)
10. cGMP => GMP (catalysed by Pde5a; BRENDA 3.1.4.35; cGMP is converted into GMP through hydrolysis by PDE5 [PMID:7870041].; PMID 7870041, 9714779, 15213306)
11. cGMP -> [Smooth muscle relaxation] (Reactome R-HSA-418457; An increase in cGMP leads to smooth muscle relaxation and therefore relieve the symptoms of erectile disfunction [PMID:2545495,PMID:8813924].; PMID 8813924, 2545495)
12. cGMP -| Ppargc1a (PMID 16891621)
13. cGMP -> AABR07006724.1 (Prkg1) (BRENDA 2.7.11.12; PMID 1653962, 7517198)
14. Ppargc1a drives transcription or translation of Nrf1 [nucleus] (WikiPathways WP3331; Transcriptional coactivator; PMID 12525853, 21595933)
15. Nrf1 [nucleus] drives transcription or translation of Tfam [nucleus] (WikiPathways WP3331; PMID 8108407)
16. Tfam [nucleus] -> [OXPHOS capacity] [mitochondria] (WikiPathways WP3331)
17. [OXPHOS capacity] [mitochondria] -> [Calcium homeostasis] [mitochondria] (PMID 32366037, 35326440)
18. [Calcium homeostasis] [mitochondria] -> [Neurogenesis]
19. [Calcium homeostasis] [mitochondria] -> [Mitochondrial membrane potential] [mitochondria] (PMID 24161927)
20. [Calcium homeostasis] [mitochondria] -> [OXPHOS capacity] [mitochondria]
21. [Neurogenesis] -> [Synaptic transmission]
22. [Synaptic transmission] -> [Neurogenesis]
23. [Mitochondrial membrane potential] [mitochondria] -> [Calcium homeostasis] [mitochondria]
24. AABR07006724.1 (Prkg1) + [PI3K cascade] -> (Akt1, Akt2, Akt3) (Reactome R-HSA-1257604)
25. AABR07006724.1 (Prkg1) -> [Neurogenesis] (with [MAPK pathway])
26. (Akt1, Akt2, Akt3) -> Ppargc1a (Reactome R-HSA-04151)
27. (Akt1, Akt2, Akt3) -> [Neurogenesis] (Reactome R-HSA-157118; Negative regulation of neuronal death [GO:1901215]; Regulation of neuron projection development [GO:0010975]; PMID 9356924, 10725240)
28. (Akt1, Akt2, Akt3) -> [Mitochondrial membrane potential] [mitochondria] (Reactome R-HSA-04151; The family of AKT proteins stabalize mitochondrial membrane potential through TCL1A [uniprot:P56279] and TCL1B [unirprot:O95988]. [PMID:10983986,PMID:11839817]; PMID 11839817, 10983986)
29. Gapdh-ps1 stimulates (Akt1, Akt2, Akt3) (IntAct EBI-7982916; GAPDH can bind AKT to limit dephosphorylation, prolonging AKT activity and therefor increase mitochondrial membrane potential stabilization [PMID:23645209].; PMID 23645209)
30. Sildenafil -| Pde5a (DrugBank DB00203)
31. Pde5a stimulates (Nos1, Nos3, Nos2) (PMID 15576651)
32. AABR07001519.1 (Prkn) -> Zfp746 (IntAct EBI-3862570; PMID 21376232)
33. Zfp746 -| Ppargc1a (IntAct EBI-3989372; Repressed transcription of PGC-1-alpha (PPARGC1A), thereby playing a role in regulation of neuron death [PMID:21376232]; PMID 21376232)
34. Tideglusib -| Gsk3b (DrugBank DB12129; Glycogen synthase kinase 3beta (GSK3beta) tideglusib (NP031112) has anti-inflammatory and neuroprotective properties [PMID:17522320].; PMID 17522320)
35. Gsk3b -> Ppargc1a (PMID 18198341)
36. GAPDH inhibitors -| Gapdh-ps1 (ChEBI CHEBI:70817)

Members (23): Akt1, Tfam, Prkg1, Prkn, Akt2, Zfp746, Nrf1, Gucy1a2, Gapdh-ps1, Pde5a, Pde4a, Pde4d, Gsk3b, Ppargc1a, Pde4c, Nos1, Pde4b, Gucy1b2, Gucy1a1, Gucy1b1, Akt3, Nos3, Nos2

Compounds: cGMP, Nitric oxide, AMP, GTP, GAPDH inhibitors, GMP, Tideglusib, Sildenafil, PDE4 inhibitors

This is the pathway: Sildenafil treatment
Rattus norvegicus pathway, WikiPathways WP5294
This pathway was inferred from Homo sapiens pathway WP5294.gpml (WP5294_r140503) with a 95.0% conversion rate.
Classified as: impotence; hypertension; pulmonary hypertension; mitochondrial disease pathway

Pathway depicting the effect of sildenafil treatment. Related treatment options that target components of the same pathway are included. Developed in collaboration with Werner Koopman, Alessandro Prigione, Nael Nadif Kasri, and Peter-Bram 't Hoen.

Linked pathways: Mitochondrial biogenesis; PI3K cascade; Smooth muscle relaxation; NO-signaling; MAPK pathway; Mitochondrial membrane potential; Calcium homeostasis; OXPHOS capacity; Neurogenesis; Synaptic transmission
Diagram labels: Nucleus; Mitochondria
Notes on components:
- [PI3K cascade]: AKT is activated through phosphorylation upon recruitement to the cell membrane
- Pde5a: Inhibition of cGMP degradation by PDE5 increases cGMP availability [PMID:9714779].
- Ppargc1a: Alternative name is PGC1A [uniprot:Q9UBK2]
- Gucy1a1: Also known as GUCY1A3 [uniprot:Q02108].
- Gucy1b1: Also known as GUCY1B3 [uniprot:Q02153].
- Nos3: NOS3 is implicated in vascular smooth muscle relaxation through cGMP [PMID:1378832,PMID:20590592].
References:
- Beltman J et al. . PMID 7870041
- Sporbert A et al. (1999) Phosphorylation of vasodilator-stimulated phosphoprotein: a consequence of nitric oxide- and cGMP-mediated signal transduction in brain capillary endothelial cells and astrocytes. Brain Res Mol Brain Res. PMID 10216224
- Lario PI et al. (2001) Purification and characterization of the human PDE4A catalytic domain (PDE4A330-723) expressed in Sf9 cells. Arch Biochem Biophys. PMID 11566027
- Furchgott RF et al. (1989) Endothelium-derived relaxing and contracting factors. FASEB J. PMID 2545495
- Owada Y et al. (1997) Expression of mRNA for Akt, serine-threonine protein kinase, in the brain during development and its transient enhancement following axotomy of hypoglossal nerve. J Mol Neurosci. PMID 9356924
- Galera-Monge T et al. . PMID 32366037
- Olson BL et al. (2008) SCFCdc4 acts antagonistically to the PGC-1alpha transcriptional coactivator by targeting it for ubiquitin-mediated proteolysis. Genes Dev. PMID 18198341
- Jacquin MA et al. (2013) GAPDH binds to active Akt, leading to Bcl-xL increase and escape from caspase-independent cell death. Cell Death Differ. PMID 23645209
- Zhan X et al. (1999) Immunohistochemical evidence for the NO cGMP signaling pathway in respiratory ciliated epithelia of rat. J Histochem Cytochem. PMID 10544210
- Chung HH et al. . PMID 20590592
- Zabel U et al. (1998) Human soluble guanylate cyclase: functional expression and revised isoenzyme family. Biochem J. PMID 9742212
- Hartell NA (1994) cGMP acts within cerebellar Purkinje cells toproduce long term depression via mechanisms involving PKC and PKG. Neuroreport. PMID 7517198
- Stevic N et al. (2022) Cooling Uncouples Differentially ROS Production from Respiration and Ca2+Homeostasis Dynamic in Brain and Heart Mitochondria. Cells. PMID 35326440
- Rivero-Vilches FJ et al. (2003) Differential relaxing responses to particulate or soluble guanylyl cyclase activation on endothelial cells: a mechanism dependent on PKG-I alpha activation by NO/cGMP. Am J Physiol Cell Physiol. PMID 12814915
- Giuili G et al. (1992) Molecular cloning of the cDNAs coding for the two subunits of soluble guanylyl cyclase from human brain. FEBS Lett. PMID 1352257
- Loughney K et al. (1998) Isolation and characterization of cDNAs encoding PDE5A, a human cGMP-binding, cGMP-specific 3',5'-cyclic nucleotide phosphodiesterase. Gene. PMID 9714779
- Virbasius JV et al. (1994) Activation of the human mitochondrial transcription factor A gene by nuclear respiratory factors: a potential regulatory link between nuclear and mitochondrial gene expression in organelle biogenesis. Proc Natl Acad Sci U S A. PMID 8108407
- Luna-Medina R et al. (2007) NP031112, a thiadiazolidinone compound, prevents inflammation and neurodegeneration under excitotoxic conditions: potential therapeutic role in brain disorders. J Neurosci. PMID 17522320
- Goffart S et al. (2003) Regulation and co-ordination of nuclear gene expression during mitochondrial biogenesis. Exp Physiol. PMID 12525853
- Janssens SP et al. . PMID 1378832
- Takimoto E et al. (2005) cGMP catabolism by phosphodiesterase 5A regulates cardiac adrenergic stimulation by NOS3-dependent mechanism. Circ Res. PMID 15576651
- Cohen MM Jr . PMID 24039187
- Boolell M et al. . PMID 8813924
- Zembowicz A et al. (1991) Nitric oxide and another potent vasodilator are formed from NG-hydroxy-L-arginine by cultured endothelial cells. Proc Natl Acad Sci U S A. PMID 1662386
- Schmidt HH et al. (1991) Purification and characterization of a human NO synthase. Biochem Biophys Res Commun. PMID 1722402
- Diaz B et al. (2000) In vivo regulation of cell death by embryonic (pro)insulin and the insulin receptor during early retinal neurogenesis. Development. PMID 10725240
- Boolell M et al. (1996) Sildenafil: an orally active type 5 cyclic GMP-specific phosphodiesteraseinhibitor for the treatment of penile erectile dysfunction. Int J Impot Res. PMID 8858389
- Bird MJ et al. (2014) Modelling biochemical features of mitochondrial neuropathology. Biochim Biophys Acta. PMID 24161927
- Laine J et al. (2000) The protooncogene TCL1 is an Akt kinase coactivator. Mol Cell. PMID 10983986
- Scott JD (1991) Cyclic nucleotide-dependent protein kinases. Pharmacol Ther. PMID 1653962
- Kunstle G et al. (2002) Identification of Akt association and oligomerization domains of the Akt kinase coactivator TCL1. Mol Cell Biol. PMID 11839817
- Blount MA et al. (2004) Binding of tritiated sildenafil, tadalafil, or vardenafil to the phosphodiesterase-5 catalytic site displays potency, specificity, heterogeneity, and cGMP stimulation. Mol Pharmacol. PMID 15213306
- Livi GP et al. (1990) Cloning and expression of cDNA for a human low-Km, rolipram-sensitive cyclic AMP phosphodiesterase. Mol Cell Biol. PMID 2160582
- Borniquel S et al. (2006) Nitric oxide regulates mitochondrial oxidative stress protection via the transcriptional coactivator PGC-1alpha. FASEB J. PMID 16891621
- Shin JH et al. . PMID 21376232
- Taherzadeh-Fard E et al. (2011) PGC-1alpha downstream transcription factors NRF-1 and TFAM are genetic modifiers of Huntington disease. Mol Neurodegener. PMID 21595933